Betaine biosynthesis via choline pathway in Lynx canadensis

Class: Amine and polyamine biosynthesis. Proteins placed by automatic annotation (unreviewed entries).

Sub-pathway: betaine aldehyde from choline (cytochrome c reductase route)
Step 1 of 1: choline dehydrogenase (EC 1.1.99.1). Genes: CHDH (A0A667G0T8)
  choline + A = betaine aldehyde + AH2 [RHEA:17433]
